D-ribose degradation in Phyllobacterium brassicacearum

Class: Carbohydrate metabolism. Proteins placed by automatic annotation (unreviewed entries).

Sub-pathway: D-ribose 5-phosphate from beta-D-ribopyranose
Step 2 of 2: ribokinase (EC 2.7.1.15). Genes: rbsK (CU102_02690, A0A2P7BWY1)
  D-ribose + ATP = D-ribose 5-phosphate + ADP + H(+) [RHEA:13697]

Not placed at a step:
Member: deoxyribokinase (EC 2.7.1.229). Genes: rbsK (CU102_00805, A0A2P7BVY3)
  2-deoxy-D-ribose + ATP = 2-deoxy-D-ribose 5-phosphate + ADP + H(+) [RHEA:30871]
